MapMan bin: Phytohormone action > signalling peptides > CRP (cysteine-rich-peptide) category > EPF/EPFL-peptide activity
Species: Phyllostachys edulis
Database: MapMan bin assignment (PLAZA 5.0)
Identifier: 11.10.2.3
Parent bin: Phytohormone action > signalling peptides > CRP (cysteine-rich-peptide) category
Child terms with annotated genes: Phytohormone action > signalling peptides > CRP (cysteine-rich-peptide) category > EPF/EPFL-peptide activity > EPF/EPFL-precursor polypeptide (15); Phytohormone action > signalling peptides > CRP (cysteine-rich-peptide) category > EPF/EPFL-peptide activity > ERF-peptide receptor (ER) (4); Phytohormone action > signalling peptides > CRP (cysteine-rich-peptide) category > EPF/EPFL-peptide activity > EPF-peptide receptor (TMM) (2)

Phytohormone action > signalling peptides > CRP (cysteine-rich-peptide) category > EPF/EPFL-peptide activity > EPF/EPFL-precursor polypeptide (15):
- PH02Gene00978
- PH02Gene03673
- PH02Gene04912
- PH02Gene05518
- PH02Gene06442
- PH02Gene12440
- PH02Gene16990
- PH02Gene17291
- PH02Gene19859
- PH02Gene20205
- PH02Gene32825
- PH02Gene34279
- PH02Gene36595
- PH02Gene36849
- PH02Gene45660

Phytohormone action > signalling peptides > CRP (cysteine-rich-peptide) category > EPF/EPFL-peptide activity > ERF-peptide receptor (ER) (4):
PH02Gene02624, PH02Gene13033, PH02Gene14470, PH02Gene33577

Phytohormone action > signalling peptides > CRP (cysteine-rich-peptide) category > EPF/EPFL-peptide activity > EPF-peptide receptor (TMM) (2):
PH02Gene20947, PH02Gene48422
